Pathway: Gap junction - Tyto alba (Barn owl)
KEGG pathway tala04540
Organism: Tyto alba (Barn owl) (Eukaryotes > Animals > Birds > Strigiformes)
Projected from a reference pathway through KEGG orthologs, so not all of it need apply to this organism.
Class: Cellular Processes > Cellular community - eukaryotes

Gap junctions contain intercellular channels that allow direct communication between the cytosolic compartments of adjacent cells. Each gap junction channel is formed by docking of two 'hemichannels', each containing six connexins, contributed by each neighboring cell. These channels permit the direct transfer of small molecules including ions, amino acids, nucleotides, second messengers and other metabolites between adjacent cells. Gap junctional communication is essential for many physiological events, including embryonic development, electrical coupling, metabolic transport, apoptosis, and tissue homeostasis. Communication through Gap Junction is sensitive to a variety of stimuli, including changes in the level of intracellular Ca2+, pH, transjunctional applied voltage and phosphorylation/dephosphorylation processes. This figure represents the possible activation routes of different protein kinases involved in Cx43 and Cx36 phosphorylation.

Interactions and regulation (reference wiring, genes placed by orthology):
- LPAR1/104359640 [LPAR1] is linked to 1-Acyl-sn-glycerol 3-phosphate (relation type not given).
- LPAR1/104359640 [LPAR1] activates GNAI1/GNAI3/GNAI2.
- GNAI1/GNAI3/GNAI2 activates HRAS/KRAS/NRAS.
- HRAS/KRAS/NRAS activates RAF1.
- RAF1 activates MAP2K1/MAP2K2.
- MAP2K1/MAP2K2 activates MAPK1.
- MAPK1 inhibits GJA1/GJD2 by phosphorylation.
- GJA1/GJD2 binds GJA1/GJD2 and TJP1.
- GJA1 binds GJA1.
- EGF group (EGF, PDGFA, PDGFB, PDGFC, PDGFD) activates EGFR/PDGFRA/PDGFRB.
- EGFR/PDGFRA/PDGFRB activates GRB2 and SRC.
- GRB2 activates SOS2/SOS1.
- SOS2/SOS1 activates HRAS/KRAS/NRAS.
- SRC activates MAP3K2.
- SRC acts indirectly on GJA1/GJD2.
- MAP3K2 activates MAP2K5.
- CSNK1D activates GJA1 by phosphorylation.
- GJA1 binds TUBA1A group (TUBA1A, 104356340 [TUBA], 104356381 [TUBA], 104356476 [TUBA], 104366046 [TUBA], 104366997 [TUBA], 104368101 [TUBA], 104368854 [TUBA], 116959594 [TUBA], 116959606 [TUBA], 122153767 [TUBA]) and TUBB1 group (TUBB1, TUBB4B, TUBB6, TUBB3, 104367719 [TUBB], 116961310 [TUBB], 116961311 [TUBB], 122154809 [TUBB]).
- ADRB1 is linked to L-Noradrenaline (relation type not given).
- ADRB1 activates GNAS.
- GNAS activates ADCY1 group (ADCY1, ADCY2, ADCY3, ADCY5, ADCY6, ADCY7, ADCY8, ADCY9).
- ADCY1 group is linked to PRKACB via 3',5'-Cyclic AMP.
- PRKACB acts indirectly on GJA1/GJD2.
- CDK1 inhibits GJA1/GJD2 by phosphorylation.
- DRD1 is linked to Dopamine (relation type not given).
- DRD1 activates GNAS.
- DRD2 is linked to Dopamine (relation type not given).
- DRD2 activates GNAI1/GNAI3/GNAI2.
- GNAI1/GNAI3/GNAI2 inhibits ADCY1 group.
- HTR2C/HTR2A/HTR2B is linked to Serotonin (relation type not given).
- HTR2C/HTR2A/HTR2B activates GNA11/104365447 [GNAQ].
- GNA11/104365447 [GNAQ] activates PLCB1/PLCB2/PLCB4.
- PLCB1/PLCB2/PLCB4 is linked to PRKCA/PRKCB via Diacylglycerol.
- PLCB1/PLCB2/PLCB4 is linked to ITPR1/ITPR2/ITPR3 via D-myo-Inositol 1,4,5-trisphosphate.
- PRKCA/PRKCB acts indirectly on GJA1/GJD2.
- ITPR1/ITPR2/ITPR3 is linked to PRKCA/PRKCB via Calcium cation.
- GRM1/GRM5 is linked to L-Glutamate (relation type not given).
- GRM1/GRM5 activates GNA11/104365447 [GNAQ].
- GUCY1A1 group (GUCY1A1, GUCY1A2, GUCY1B1, 104367666 [GUCY1B]) is linked to PRKG1/PRKG2/116959621 [PRKG2] via 3',5'-Cyclic GMP.
- GUCY1A1 group is linked to Nitric oxide (relation type not given).
- PRKG1/PRKG2/116959621 [PRKG2] acts indirectly on GJA1/GJD2.

Genes:
- GJA1 (104363555): gap junction alpha-1 protein [K07372]
- GJD2 (122153293): gap junction delta-2 protein [K07373]
- 104359640: lysophosphatidic acid receptor 1 [K04289]
- LPAR1 (104368913): lysophosphatidic acid receptor 1 isoform X1 [K04289]
- GNAI1 (104358814): guanine nucleotide-binding protein G(i) subunit alpha-1 [K04630]
- GNAI3 (104366436): guanine nucleotide-binding protein G(i) subunit alpha-3 [K04630]
- GNAI2 (116964486): guanine nucleotide-binding protein G(i) subunit alpha-2 [K04630]
- PDGFA (104356513): platelet-derived growth factor subunit A isoform X1 [K04359]
- PDGFB (104363447): platelet-derived growth factor subunit B [K17386]
- PDGFC (104359460): platelet-derived growth factor C [K05450]
- PDGFD (104369082): platelet-derived growth factor D isoform X1 [K05450]
- EGF (104364351): pro-epidermal growth factor isoform X1 [K04357]
- PDGFRA (104362833): platelet-derived growth factor receptor alpha [K04363; EC 2.7.10.1]
- PDGFRB (104357574): platelet-derived growth factor receptor beta [K05089; EC 2.7.10.1]
- EGFR (104366457): epidermal growth factor receptor isoform X3 [K04361; EC 2.7.10.1]
- GRB2 (104358937): growth factor receptor-bound protein 2 [K04364]
- SOS2 (104357305): son of sevenless homolog 2 [K03099]
- SOS1 (104359645): son of sevenless homolog 1 isoform X2 [K03099]
- HRAS (104365067): GTPase HRas [K02833]
- KRAS (104360689): GTPase KRas [K07827]
- NRAS (104364594): GTPase NRas [K07828]
- RAF1 (104365731): RAF proto-oncogene serine/threonine-protein kinase isoform X1 [K04366; EC 2.7.11.1]
- MAP2K1 (104368504): dual specificity mitogen-activated protein kinase kinase 1 [K04368; EC 2.7.12.2]
- MAP2K2 (104361599): dual specificity mitogen-activated protein kinase kinase 2 [K04369; EC 2.7.12.2]
- MAPK1 (104369247): mitogen-activated protein kinase 1 [K04371; EC 2.7.11.24]
- SRC (116964309): proto-oncogene tyrosine-protein kinase Src isoform X1 [K05704; EC 2.7.10.2]
- MAP3K2 (104364725): mitogen-activated protein kinase kinase kinase 2 isoform X1 [K04420; EC 2.7.11.25]
- MAP2K5 (104365805): dual specificity mitogen-activated protein kinase kinase 5 [K04463; EC 2.7.12.2]
- 104356340: tubulin alpha-3 chain [K07374]
- 104356381: tubulin alpha-8 chain isoform X1 [K07374]
- 104356476: tubulin alpha-3 chain isoform X1 [K07374]
- 104366046: tubulin alpha-4 chain isoform X2 [K07374]
- 104366997: tubulin alpha-1B chain [K07374]
- 104368101: tubulin alpha-3 chain [K07374]
- 104368854: tubulin alpha-4 chain [K07374]
- 116959594: tubulin alpha-5 chain-like [K07374]
- 116959606: tubulin alpha-5 chain [K07374]
- TUBA1A (116963047): tubulin alpha-1A chain [K07374]
- 122153767: tubulin alpha-1C chain [K07374]
- TUBB1 (104364965): tubulin beta-1 chain isoform X2 [K07375]
- TUBB4B (104367168): tubulin beta-4B chain [K07375]
- 104367719: tubulin beta chain [K07375]
- TUBB6 (104367974): tubulin beta-6 chain isoform X1 [K07375]
- 116961310: tubulin beta-1 chain [K07375]
- 116961311: tubulin beta-2 chain [K07375]
- TUBB3 (116964313): tubulin beta-3 chain [K07375]
- 122154809: tubulin beta-1 chain [K07375]
- CSNK1D (104367807): casein kinase I isoform X1 [K08959; EC 2.7.11.1]
- CDK1 (104356445): cyclin-dependent kinase 1 [K02087; EC 2.7.11.22, 2.7.11.23]
- TJP1 (104365183): tight junction protein ZO-1 isoform X1 [K05701]
- ADRB1 (116960628): beta-1 adrenergic receptor isoform X1 [K04141]
- DRD1 (104356763): D(1A) dopamine receptor [K04144]
- GNAS (104356241): guanine nucleotide-binding protein G(s) subunit alpha isoform X1 [K04632]
- DRD2 (104361843): D(2) dopamine receptor isoform X1 [K04145]
- ADCY1 (104361601): adenylate cyclase type 1 isoform X4 [K08041; EC 4.6.1.1]
- ADCY2 (104359690): adenylate cyclase type 2 isoform X3 [K08042; EC 4.6.1.1]
- ADCY3 (116958839): adenylate cyclase type 3 isoform X1 [K08043; EC 4.6.1.1]
- ADCY5 (104360348): adenylate cyclase type 5 isoform X1 [K08045; EC 4.6.1.1]
- ADCY6 (116960680): adenylate cyclase type 6 isoform X1 [K08046; EC 4.6.1.1]
- ADCY7 (104368104): adenylate cyclase type 7 [K08047; EC 4.6.1.1]
- ADCY8 (104358260): adenylate cyclase type 8 isoform X1 [K08048; EC 4.6.1.1]
- ADCY9 (104366998): adenylate cyclase type 9 isoform X1 [K08049; EC 4.6.1.1]
- PRKACB (104356299): cAMP-dependent protein kinase catalytic subunit beta isoform X1 [K04345; EC 2.7.11.11]
- HTR2C (104358346): 5-hydroxytryptamine receptor 2C [K04157]
- HTR2A (104360350): 5-hydroxytryptamine receptor 2A [K04157]
- HTR2B (104368530): 5-hydroxytryptamine receptor 2B [K04157]
- GRM1 (104361564): metabotropic glutamate receptor 1 isoform X1 [K04603]
- GRM5 (104369353): LOW QUALITY PROTEIN: metabotropic glutamate receptor 5 [K04604]
- GNA11 (104358520): guanine nucleotide-binding protein subunit alpha-11 [K04635]
- 104365447: guanine nucleotide-binding protein G(q) subunit alpha [K04634]
- PLCB1 (104358033): 1-phosphatidylinositol 4,5-bisphosphate phosphodiesterase beta-1 isoform X1 [K05858; EC 3.1.4.11]
- PLCB2 (104365698): 1-phosphatidylinositol 4,5-bisphosphate phosphodiesterase beta-2 [K05858; EC 3.1.4.11]
- PLCB4 (104365789): 1-phosphatidylinositol 4,5-bisphosphate phosphodiesterase beta-4 isoform X1 [K05858; EC 3.1.4.11]
- ITPR1 (104364086): inositol 1,4,5-trisphosphate receptor type 1 isoform X1 [K04958]
- ITPR2 (104360363): LOW QUALITY PROTEIN: inositol 1,4,5-trisphosphate receptor type 2 [K04959]
- ITPR3 (104366224): inositol 1,4,5-trisphosphate receptor type 3 [K04960]
- PRKCA (104362523): protein kinase C alpha type isoform X1 [K02677; EC 2.7.11.13]
- PRKCB (116961357): protein kinase C beta type isoform X1 [K19662; EC 2.7.11.13]
- GUCY1A1 (104359210): guanylate cyclase soluble subunit alpha-1 [K12318; EC 4.6.1.2]
- GUCY1A2 (104361803): guanylate cyclase soluble subunit alpha-2 [K12318; EC 4.6.1.2]
- GUCY1B1 (104361705): guanylate cyclase soluble subunit beta-1 [K12319; EC 4.6.1.2]
- 104367666: guanylate cyclase soluble subunit beta-2 isoform X1 [K12319; EC 4.6.1.2]
- PRKG1 (104364583): cGMP-dependent protein kinase 1 isoform X1 [K07376; EC 2.7.11.12]
- PRKG2 (104363723): cGMP-dependent protein kinase 2 isoform X1 [K19477; EC 2.7.11.12]
- 116959621: cGMP-dependent protein kinase 2-like isoform X1 [K19477; EC 2.7.11.12]
